Pathway: Virion - Lassa virus and SFTS virus - Epargyreus clarus
KEGG pathway eclr03273
Organism: Epargyreus clarus (Eukaryotes > Animals > Insects > Lepidoptera)
The steps and any description are KEGG's general ones. This genome's genes are matched to them by orthology.
Only part of this genome's gene assignments is listed here.
Class: Genetic Information Processing > Information processing in viruses

Genes
  140747719: lysosomal-associated membrane protein 1/2 [K06528]
  zip (140744556): myosin heavy chain 9/10/11/14 [K10352]
